Pathway: Propanoate metabolism - Siansivirga zeaxanthinifaciens
KEGG pathway sze00640
Organism: Siansivirga zeaxanthinifaciens (Prokaryotes > Bacteria > Bacteroidota > Siansivirga)
The steps and any description are KEGG's general ones. This genome's genes are matched to them by orthology.
Class: Metabolism > Carbohydrate metabolism

Propanoyl-CoA metabolism, propanoyl-CoA => succinyl-CoA (module M00741, partly present):
Step 1: Propanoyl-CoA => (S)-Methylmalonyl-CoA. Reaction R01859. No gene is listed for this step.
Step 2: (S)-Methylmalonyl-CoA <=> (R)-Methylmalonyl-CoA. (R)-Methylmalonyl-CoA <=> (S)-Methylmalonyl-CoA (R02765, EC 5.1.99.1). Catalysed by methylmalonyl-CoA/ethylmalonyl-CoA epimerase: AW14_01735, AW14_04950.
Step 3: (R)-Methylmalonyl-CoA <=> Succinyl-CoA (R00833, EC 5.4.99.2). Catalysed by methylmalonyl-CoA mutase: AW14_08775, AW14_01695, AW14_01700.

Further reactions:
* (Z)-But-2-ene-1,2,3-tricarboxylate <=> (2S,3R)-3-Hydroxybutane-1,2,3-tricarboxylate. (2S,3R)-3-Hydroxybutane-1,2,3-tricarboxylate <=> (Z)-But-2-ene-1,2,3-tricarboxylate + H2O (R04425, EC 4.2.1.99). Catalysed by aconitate hydratase 2 / 2-methylisocitrate dehydratase: AW14_09640.
* Propanoyl-CoA <=> Propionyladenylate. Propionyladenylate + CoA <=> AMP + Propanoyl-CoA (R00926, EC 6.2.1.1). Catalysed by acetyl-CoA synthetase: AW14_10170.
* Propionyladenylate <=> Propanoate. ATP + Propanoate <=> Diphosphate + Propionyladenylate (R01354, EC 6.2.1.1). Catalysed by acetyl-CoA synthetase: AW14_10170.
* Propanoyl phosphate <=> Propanoyl-CoA. Propanoyl-CoA + Orthophosphate <=> Propanoyl phosphate + CoA (R00921, EC 2.3.1.8). Catalysed by phosphate acetyltransferase: AW14_06185.
* Thiamin diphosphate + 2-Oxobutanoate => 2-(alpha-Hydroxypropyl)thiamine diphosphate. 2-Oxobutanoate + Thiamin diphosphate <=> 2-(alpha-Hydroxypropyl)thiamine diphosphate + CO2 (R10996, EC 1.2.4.4). Catalysed by 2-oxoisovalerate dehydrogenase E1 component: AW14_11690.
* 2-(alpha-Hydroxypropyl)thiamine diphosphate + Enzyme N6-(lipoyl)lysine <=> Enzyme N6-(S-propyldihydrolipoyl)lysine + Thiamin diphosphate (R10997, EC 1.2.4.4). Catalysed by 2-oxoisovalerate dehydrogenase E1 component: AW14_11690.
* Enzyme N6-(dihydrolipoyl)lysine => Enzyme N6-(lipoyl)lysine. Enzyme N6-(dihydrolipoyl)lysine + NAD+ <=> Enzyme N6-(lipoyl)lysine + NADH + H+ (R07618, EC 1.8.1.4). Catalysed by dihydrolipoyl dehydrogenase: AW14_12775, AW14_10860.
* Propanoate <=> Propanoyl phosphate. ATP + Propanoate <=> ADP + Propanoyl phosphate (R01353, EC 2.7.2.1). Catalysed by acetate kinase: AW14_06180.
* Acetyl-CoA => Malonyl-CoA. ATP + Acetyl-CoA + HCO3- <=> ADP + Orthophosphate + Malonyl-CoA (R00742, EC 6.4.1.2). Catalysed by acetyl-CoA carboxylase, biotin carboxylase subunit: AW14_04905; acetyl-CoA carboxylase carboxyl transferase subunit alpha: AW14_14080; acetyl-CoA carboxylase carboxyl transferase subunit beta: AW14_08135; acetyl-CoA carboxylase biotin carboxyl carrier protein: AW14_04910.
* Succinate <=> Succinyl-CoA. ATP + Succinate + CoA <=> ADP + Orthophosphate + Succinyl-CoA (R00405, EC 6.2.1.5). Catalysed by succinyl-CoA synthetase alpha subunit: AW14_12035; succinyl-CoA synthetase beta subunit: sucC (AW14_14300).
* Methylglyoxal => Hydroxyacetone. Methylglyoxal + NADPH + H+ <=> Hydroxyacetone + NADP+ (R02528, EC 1.1.1.-). Catalysed by NADP-dependent alcohol dehydrogenase: AW14_11815.

Compounds on the reference map, across all species:
Acetyl-CoA; Succinate; Thiamin diphosphate; Malonyl-CoA; Succinyl-CoA; beta-Alanine; Propanoyl-CoA; 2-Oxobutanoate; Glycerone phosphate; Propanoate; (S)-Lactate; 3-Oxopropanoate; (S)-Lactaldehyde; Propanal; Acrylic acid; Methylglyoxal; Propane-1,2-diol; (S)-Methylmalonyl-CoA; Propynoate; Lactoyl-CoA; Propenoyl-CoA; 3-Hydroxypropanoate; (R)-Methylmalonyl-CoA; Methylmalonate; 2-Methylcitrate; beta-Alanyl-CoA; Propanoyl phosphate; (Z)-But-2-ene-1,2,3-tricarboxylate; (2S,3R)-3-Hydroxybutane-1,2,3-tricarboxylate; Hydroxyacetone; 3-Hydroxypropionyl-CoA; Propane-1-ol; Propionyladenylate; 2-Hydroxybutanoic acid; 3-Oxopropionyl-CoA; (S)-Methylmalonate semialdehyde; Enzyme N6-(lipoyl)lysine; Enzyme N6-(dihydrolipoyl)lysine; 2-(alpha-Hydroxypropyl)thiamine diphosphate; Enzyme N6-(S-propyldihydrolipoyl)lysine; 2-Methyl-trans-aconitate

Related pathways:
* Glycolysis / Gluconeogenesis; Citrate cycle (TCA cycle); Glycine, serine and threonine metabolism; Cysteine and methionine metabolism; Valine, leucine and isoleucine degradation; beta-Alanine metabolism; Pyruvate metabolism; C5-Branched dibasic acid metabolism; Pantothenate and CoA biosynthesis
